Vesicle trafficking > multi-pathway trafficking regulation > vesicle tethering > RAB5-RAB7-dependent pathway > MON1-CCZ1 RAB7 nucleotide exchange factor complex
Marchantia polymorpha, MapMan bin assignment (MapMan store resource 538)

Identifier: 22.5.2.5.5
Parent bin: Vesicle trafficking > multi-pathway trafficking regulation > vesicle tethering > RAB5-RAB7-dependent pathway
Child terms with annotated genes: Vesicle trafficking > multi-pathway trafficking regulation > vesicle tethering > RAB5-RAB7-dependent pathway > MON1-CCZ1 RAB7 nucleotide exchange factor complex > component MON1/SAND (1); Vesicle trafficking > multi-pathway trafficking regulation > vesicle tethering > RAB5-RAB7-dependent pathway > MON1-CCZ1 RAB7 nucleotide exchange factor complex > component CCZ1 (1)

Vesicle trafficking > multi-pathway trafficking regulation > vesicle tethering > RAB5-RAB7-dependent pathway > MON1-CCZ1 RAB7 nucleotide exchange factor complex > component MON1/SAND (1):
mapoly0115s0070

Vesicle trafficking > multi-pathway trafficking regulation > vesicle tethering > RAB5-RAB7-dependent pathway > MON1-CCZ1 RAB7 nucleotide exchange factor complex > component CCZ1 (1):
mapoly0059s0063
